Malonyl-CoA biosynthesis in Pseudidiomarina sediminum

Class: Lipid metabolism. Proteins placed by automatic annotation (unreviewed entries).

Sub-pathway: malonyl-CoA from acetyl-CoA
Step 1 of 1: biotin carboxylase (EC 6.3.4.14). Genes: accC (CWI80_09345, A0A432Z287)
  N(6)-biotinyl-L-lysyl-[protein] + hydrogencarbonate + ATP = N(6)-carboxybiotinyl-L-lysyl-[protein] + ADP + phosphate + H(+) [RHEA:13501]
Step 1 of 1: acetyl-CoA carboxytransferase (EC 2.1.3.15). Genes: accA (CWI80_07885, A0A432Z487), accD (CWI80_03045, A0A432Z8U3)
  N(6)-carboxybiotinyl-L-lysyl-[protein] + acetyl-CoA = N(6)-biotinyl-L-lysyl-[protein] + malonyl-CoA [RHEA:54728]
